Kutzneria sp. CA-103260

Carbohydrate-active enzymes of this genome, by CAZy family (locus or protein name [GenBank protein]).
Taxonomy ID: 2802641
Lineage: cellular organisms; Bacteria; Bacillati; Actinomycetota; Actinomycetes; Pseudonocardiales; Pseudonocardiaceae; Kutzneria; unclassified Kutzneria
Glycoside Hydrolases (GH) in 286 proteins; GlycosylTransferases (GT) in 115 proteins; Polysaccharide Lyases (PL) in 10 proteins; Carbohydrate Esterases (CE) in 20 proteins; Auxiliary Activitys (AA) in 4 proteins; Carbohydrate-Binding Modules (CBM) in 122 proteins

GH1 (4): JJ691_96160 (Bglb_5) (fragment) [QUQ71829.1]; JJ691_29820 (Bglb_2) [QUQ65260.1]; JJ691_08740 (Bglb_1) [QUQ63162.1]; JJ691_77310 (Bglb_4) [QUQ69963.1]
GH2 (6): JJ691_17250 (CsxA) [QUQ64005.1]; JJ691_80470 [QUQ70272.1]; JJ691_61310 (Lacz_3) [QUQ68386.1]; JJ691_11740 [QUQ63462.1]; JJ691_88670 [QUQ71084.1]; JJ691_34070 [QUQ65683.1]
GH3 (10): JJ691_00680 [QUQ62356.1]; JJ691_100290 [QUQ72241.1]; JJ691_100780 (Bglx_3) [QUQ72290.1]; JJ691_74720 [QUQ69711.1]; JJ691_15400 [QUQ63827.1]; JJ691_07160 (Nagz_1) [QUQ63004.1]; JJ691_51080 [QUQ67374.1]; JJ691_57800 [QUQ68040.1]; JJ691_11800 [QUQ63468.1]; JJ691_49630 (fragment) [QUQ67230.1]
GH3+CBM13 (1): JJ691_25720 [QUQ64851.1]
GH3+CBM6 (2): JJ691_53770 (Bglb_3) [QUQ67642.1]; JJ691_31910 [QUQ65468.1]
GH4 (3): JJ691_32790 (Gala_2) [QUQ65555.1]; JJ691_15060 [QUQ63793.1]; JJ691_73400 (CelF) [QUQ69581.1]
GH5 (3): JJ691_40870 [QUQ66360.1]; JJ691_88150 [QUQ71032.1]; JJ691_06210 [QUQ62909.1]
GH5+CBM2 (1): JJ691_23580 [QUQ64637.1]
GH5+CBM46 (1): JJ691_31990 [QUQ65476.1]
GH6 (2): JJ691_19230 [QUQ64203.1]; JJ691_13490 [QUQ63636.1]
GH8 (1): JJ691_97250 [QUQ71938.1]
GH9 (4): JJ691_64440 [QUQ68697.1]; JJ691_38410 [QUQ66115.1]; JJ691_91550 [QUQ71370.1]; JJ691_55670 [QUQ67831.1]
GH10+CBM2 (1): JJ691_23540 (CeX) [QUQ64633.1]
GH11 (1): JJ691_23520 (XynA) [QUQ64631.1]
GH12 (1): JJ691_32000 [QUQ65477.1]
GH12+CBM32 (1): JJ691_06570 [QUQ62945.1]
GH13 (8): JJ691_04330 (Malz_1) [QUQ62721.1]; JJ691_90900 [QUQ71305.1]; JJ691_44130 (TreY) [QUQ66685.1]; JJ691_58790 (Malz_2) [QUQ68137.1]; JJ691_90890 [QUQ71304.1]; JJ691_44140 [QUQ66686.1]; JJ691_16830 [QUQ63966.1]; JJ691_39320 (GlgE) [QUQ66206.1]
GH15 (3): JJ691_73700 (OtsB) [QUQ69610.1]; JJ691_66130 [QUQ68866.1]; JJ691_06490 [QUQ62937.1]
GH16 (7): JJ691_08670 [QUQ63155.1]; JJ691_24120 [QUQ64691.1]; JJ691_59300 [QUQ68187.1]; JJ691_44590 [QUQ66731.1]; JJ691_16960 [QUQ63979.1]; JJ691_08660 [QUQ63154.1]; JJ691_56920 [QUQ67953.1]
GH16+CBM13 (2): JJ691_08650 [QUQ63153.1]; JJ691_27230 [QUQ65002.1]
GH16+CBM32+CBM32 (1): JJ691_02480 [QUQ62536.1]
GH18 (19): JJ691_38160 (fragment) [QUQ66090.1]; JJ691_42920 [QUQ66564.1]; JJ691_67590 [QUQ69005.1]; JJ691_45320 [QUQ66804.1]; JJ691_67600 [QUQ69006.1]; JJ691_29740 [QUQ65252.1]; JJ691_24100 [QUQ64689.1]; JJ691_44570 [QUQ66729.1]; JJ691_35180 (AtL) [QUQ65793.1]; JJ691_99630 [QUQ72175.1]; JJ691_45610 [QUQ66833.1]; JJ691_24110 [QUQ64690.1]; JJ691_11030 [QUQ63391.1]; JJ691_38170 (fragment) [QUQ66091.1]; JJ691_42160 [QUQ66488.1]; JJ691_67610 [QUQ69007.1]; JJ691_60490 (fragment) [QUQ68304.1]; JJ691_93960 [QUQ71609.1]; JJ691_21230 [QUQ64403.1]
GH18+CBM13 (1): JJ691_51410 [QUQ67407.1]
GH18+CBM16 (1): JJ691_29560 [QUQ65234.1]
GH18+CBM5 (1): JJ691_36610 [QUQ65936.1]
GH18+CBM5+CBM5 (2): JJ691_97210 [QUQ71934.1]; JJ691_97200 (Chia1) [QUQ71933.1]
GH19 (3): JJ691_101150 [QUQ72327.1]; JJ691_44560 [QUQ66728.1]; JJ691_49670 [QUQ67233.1]
GH20 (6): JJ691_101570 [QUQ72368.1]; JJ691_27500 (Nagz_3) [QUQ65029.1]; JJ691_37660 [QUQ66041.1]; JJ691_72810 [QUQ69523.1]; JJ691_88870 [QUQ71104.1]; JJ691_101600 (fragment) [QUQ72371.1]
GH25 (6): JJ691_81250 (fragment) [QUQ70350.1]; JJ691_50880 [QUQ67354.1]; JJ691_80360 [QUQ70261.1]; JJ691_50070 (AcM) [QUQ67273.1]; JJ691_90170 [QUQ71232.1]; JJ691_80370 [QUQ70262.1]
GH26 (1): JJ691_20250 [QUQ64305.1]
GH26+CBM13 (2): JJ691_34050 [QUQ65681.1]; JJ691_34060 [QUQ65682.1]
GH27 (6): JJ691_38980 [QUQ66172.1]; JJ691_98810 [QUQ72094.1]; JJ691_94110 [QUQ71624.1]; JJ691_62080 (Gala_5) [QUQ68463.1]; JJ691_97220 [QUQ71935.1]; JJ691_51420 [QUQ67408.1]
GH27+CBM108 (3): JJ691_51280 [QUQ67394.1]; JJ691_102970 [QUQ72508.1]; JJ691_27920 [QUQ65071.1]
GH27+CBM13 (2): JJ691_38700 (Gala_3) [QUQ66144.1]; JJ691_32380 [QUQ65515.1]
GH27+CBM13+CBM13 (1): JJ691_43050 [QUQ66577.1]
GH27+CBM35 (1): JJ691_50560 [QUQ67322.1]
GH27+CBM51 (1): JJ691_03890 [QUQ62677.1]
GH28 (5): JJ691_07310 [QUQ63019.1]; JJ691_61810 [QUQ68436.1]; JJ691_31890 [QUQ65466.1]; JJ691_29710 [QUQ65249.1]; JJ691_31880 [QUQ65465.1]
GH28+CE8 (1): JJ691_31120 [QUQ65389.1]
GH29 (2): JJ691_88140 [QUQ71031.1]; JJ691_15000 [QUQ63787.1]
GH30 (2): JJ691_38450 [QUQ66119.1]; JJ691_51810 (Srfj_2) [QUQ67447.1]
GH30+CBM13 (3): JJ691_51400 (Srfj_1) [QUQ67406.1]; JJ691_46480 [QUQ66920.1]; JJ691_102960 [QUQ72507.1]
GH31 (2): JJ691_36860 (YicI) [QUQ65961.1]; JJ691_31960 [QUQ65473.1]
GH35 (2): JJ691_32320 (Lacz_1) [QUQ65509.1]; JJ691_38710 (Lacz_2) [QUQ66145.1]
GH35+CBM51 (1): JJ691_32160 [QUQ65493.1]
GH36 (3): JJ691_39090 [QUQ66183.1]; JJ691_50500 (Gala_4) [QUQ67316.1]; JJ691_10790 (Gala_1) [QUQ63367.1]
GH38 (3): JJ691_15070 [QUQ63794.1]; JJ691_02750 [QUQ62563.1]; JJ691_98460 [QUQ72059.1]
GH39 (2): JJ691_102650 [QUQ72476.1]; JJ691_36850 [QUQ65960.1]
GH42 (2): JJ691_31970 [QUQ65474.1]; JJ691_70920 [QUQ69335.1]
GH43+CBM91 (1): JJ691_31980 [QUQ65475.1]
GH43+GH43 (1): JJ691_32110 [QUQ65488.1]
GH46 (3): JJ691_15560 [QUQ63839.1]; JJ691_35570 [QUQ65832.1]; JJ691_38750 [QUQ66149.1]
GH47 (1): JJ691_21900 (fragment) [QUQ64470.1]
GH51 (1): JJ691_96520 [QUQ71865.1]
GH51+CBM2 (2): JJ691_19940 [QUQ64274.1]; JJ691_19930 [QUQ64273.1]
GH54 (1): JJ691_32390 (Abfa_2) [QUQ65516.1]
GH54+CBM42 (1): JJ691_13820 [QUQ63669.1]
GH54+CBM92 (1): JJ691_17230 [QUQ64003.1]
GH55 (3): JJ691_29390 [QUQ65217.1]; JJ691_46710 [QUQ66943.1]; JJ691_44580 [QUQ66730.1]
GH57 (1): JJ691_91200 [QUQ71335.1]
GH59 (1): JJ691_22540 [QUQ64534.1]
GH59+CBM13 (2): JJ691_20990 [QUQ64379.1]; JJ691_27770 [QUQ65056.1]
GH62 (1): JJ691_21510 (Abfa_1) [QUQ64431.1]
GH64 (2): JJ691_42170 [QUQ66489.1]; JJ691_79040 [QUQ70133.1]
GH64+CBM6 (1): JJ691_16770 [QUQ63960.1]
GH65 (1): JJ691_06860 [QUQ62974.1]
GH73 (1): JJ691_09640 [QUQ63252.1]
GH75 (3): JJ691_38000 [QUQ66075.1]; JJ691_65270 [QUQ68780.1]; JJ691_03210 [QUQ62609.1]
GH75+CBM13 (1): JJ691_08640 [QUQ63152.1]
GH76 (4): JJ691_79600 [QUQ70185.1]; JJ691_09810 [QUQ63269.1]; JJ691_93440 [QUQ71557.1]; JJ691_70180 [QUQ69262.1]
GH77 (1): JJ691_05840 (MalQ) [QUQ62872.1]
GH78 (4): JJ691_16760 [QUQ63959.1]; JJ691_16780 [QUQ63961.1]; JJ691_27780 [QUQ65057.1]; JJ691_16790 [QUQ63962.1]
GH79 (1): JJ691_62860 [QUQ68540.1]
GH84 (1): JJ691_21430 (NagJ) [QUQ64423.1]
GH87+CBM32 (2): JJ691_90120 [QUQ71227.1]; JJ691_11450 [QUQ63433.1]
GH87+CBM32+CBM32 (1): JJ691_16980 [QUQ63981.1]
GH88 (1): JJ691_74480 [QUQ69687.1]
GH92 (8): JJ691_39930 [QUQ66266.1]; JJ691_01730 [QUQ62461.1]; JJ691_31870 [QUQ65464.1]; JJ691_30330 [QUQ65310.1]; JJ691_90570 [QUQ71272.1]; JJ691_26120 [QUQ64891.1]; JJ691_06140 [QUQ62902.1]; JJ691_87390 [QUQ70956.1]
GH92+CBM13 (2): JJ691_32290 [QUQ65506.1]; JJ691_54390 [QUQ67704.1]
GH94 (1): JJ691_35090 [QUQ65784.1]
GH95 (3): JJ691_50530 [QUQ67319.1]; JJ691_88210 [QUQ71038.1]; JJ691_55740 [QUQ67838.1]
GH99+CBM32+GH3 (1): JJ691_00670 [QUQ62355.1]
GH105 (5): JJ691_06590 [QUQ62947.1]; JJ691_46530 [QUQ66925.1]; JJ691_88190 [QUQ71036.1]; JJ691_38760 [QUQ66150.1]; JJ691_10180 [QUQ63306.1]
GH114 (2): JJ691_32840 [QUQ65560.1]; JJ691_16810 [QUQ63964.1]
GH115 (1): JJ691_23500 [QUQ64629.1]
GH127 (1): JJ691_32050 (Hypba1) [QUQ65482.1]
GH128 (1): JJ691_15360 [QUQ63823.1]
GH140 (1): JJ691_10760 [QUQ63364.1]
GH141 (5): JJ691_13340 [QUQ63621.1]; JJ691_27940 [QUQ65073.1]; JJ691_24480 (fragment) [QUQ64727.1]; JJ691_54410 [QUQ67706.1]; JJ691_21370 [QUQ64417.1]
GH141+GH141 (1): JJ691_01710 [QUQ62459.1]
GH142+CBMnc (1): JJ691_13830 [QUQ63670.1]
GH146+CBM35 (1): JJ691_32020 [QUQ65479.1]
GH154 (2): JJ691_13470 [QUQ63634.1]; JJ691_02740 [QUQ62562.1]
GH171 (1): JJ691_74730 [QUQ69712.1]
GH172 (1): JJ691_23420 [QUQ64621.1]
GH183 (1): JJ691_01790 [QUQ62467.1]
GH184 (1): JJ691_67090 [QUQ68955.1]
GH193 (1): JJ691_12540 [QUQ63541.1]
GH195 (2): JJ691_01040 [QUQ62392.1]; JJ691_34360 [QUQ65712.1]
GH195+CBM32 (1): JJ691_07030 [QUQ62991.1]
GHnc (10): JJ691_37710 [QUQ66046.1]; JJ691_15850 [QUQ63868.1]; JJ691_69580 [QUQ69203.1]; JJ691_69640 [QUQ69209.1]; JJ691_80160 [QUQ70241.1]; JJ691_39330 [QUQ66207.1]; JJ691_78970 [QUQ70126.1]; JJ691_54550 [QUQ67720.1]; JJ691_89180 [QUQ71135.1]; JJ691_15370 [QUQ63824.1]
GHnc+CBM50 (2): JJ691_72560 [QUQ69498.1]; JJ691_11140 [QUQ63402.1]
GT1 (35): JJ691_21710 (fragment) [QUQ64451.1]; JJ691_44500 [QUQ66722.1]; JJ691_07490 [QUQ63037.1]; JJ691_01380 [QUQ62426.1]; JJ691_26820 [QUQ64961.1]; JJ691_70460 [QUQ69290.1]; JJ691_101540 [QUQ72365.1]; JJ691_101490 [QUQ72360.1]; JJ691_60960 [QUQ68351.1]; JJ691_24690 [QUQ64748.1]; JJ691_101300 [QUQ72342.1]; JJ691_72980 (fragment) [QUQ69540.1]; JJ691_81450 [QUQ70369.1]; JJ691_30030 [QUQ65280.1]; JJ691_99510 [QUQ72163.1]; JJ691_52640 [QUQ67529.1]; JJ691_07540 (Murg_1) [QUQ63042.1]; JJ691_24680 [QUQ64747.1]; JJ691_85940 [QUQ70811.1]; JJ691_97130 [QUQ71926.1]; JJ691_88070 [QUQ71024.1]; JJ691_13220 [QUQ63609.1]; JJ691_91390 [QUQ71354.1]; JJ691_53170 [QUQ67582.1]; JJ691_37470 [QUQ66022.1]; JJ691_70450 [QUQ69289.1]; JJ691_46810 [QUQ66953.1]; JJ691_101520 [QUQ72363.1]; JJ691_88050 [QUQ71022.1]; JJ691_54150 [QUQ67680.1]; JJ691_19000 [QUQ64180.1]; JJ691_101290 [QUQ72341.1]; JJ691_31790 [QUQ65456.1]; JJ691_88060 [QUQ71023.1]; JJ691_31690 [QUQ65446.1]
GT2 (30): JJ691_76140 [QUQ69847.1]; JJ691_76090 (Ppm1) [QUQ69842.1]; JJ691_62500 [QUQ68504.1]; JJ691_08930 [QUQ63181.1]; JJ691_56270 [QUQ67889.1]; JJ691_87100 [QUQ70927.1]; JJ691_70840 [QUQ69327.1]; JJ691_24020 [QUQ64681.1]; JJ691_62720 (fragment) [QUQ68526.1]; JJ691_27520 [QUQ65031.1]; JJ691_26790 [QUQ64958.1]; JJ691_61690 [QUQ68424.1]; JJ691_30600 [QUQ65337.1]; JJ691_81750 [QUQ70396.1]; JJ691_61620 [QUQ68417.1]; JJ691_52560 [QUQ67521.1]; JJ691_61570 [QUQ68412.1]; JJ691_11880 [QUQ63476.1]; JJ691_87250 [QUQ70942.1]; JJ691_62710 [QUQ68525.1]; JJ691_62730 [QUQ68527.1]; JJ691_87130 [QUQ70930.1]; JJ691_81740 [QUQ70395.1]; JJ691_12550 (Arnc_2) [QUQ63542.1]; JJ691_76000 [QUQ69833.1]; JJ691_56850 (fragment) [QUQ67946.1]; JJ691_81710 [QUQ70392.1]; JJ691_76890 (Smc_4) [QUQ69921.1]; JJ691_76060 [QUQ69839.1]; JJ691_32400 [QUQ65517.1]
GT2+GT2 (1): JJ691_56860 [QUQ67947.1]
GT2+GTnc (2): JJ691_76900 [QUQ69922.1]; JJ691_87070 [QUQ70924.1]
GT4 (22): JJ691_27130 (TreT) [QUQ64992.1]; JJ691_68250 [QUQ69071.1]; JJ691_55020 [QUQ67766.1]; JJ691_06960 (fragment) [QUQ62984.1]; JJ691_61530 [QUQ68408.1]; JJ691_81780 [QUQ70399.1]; JJ691_61600 [QUQ68415.1]; JJ691_87060 [QUQ70923.1]; JJ691_59640 [QUQ68220.1]; JJ691_04410 (Msha_1) [QUQ62729.1]; JJ691_83130 [QUQ70534.1]; JJ691_87120 [QUQ70929.1]; JJ691_30640 (Msha_3) (fragment) [QUQ65341.1]; JJ691_61900 [QUQ68445.1]; JJ691_20220 (Msha_2) [QUQ64302.1]; JJ691_82060 [QUQ70427.1]; JJ691_46260 [QUQ66898.1]; JJ691_83120 [QUQ70533.1]; JJ691_87110 [QUQ70928.1]; JJ691_39240 [QUQ66198.1]; JJ691_91170 [QUQ71332.1]; JJ691_17290 [QUQ64009.1]
GT4+GT2 (1): JJ691_05710 (Arnc_1) [QUQ62859.1]
GT20 (1): JJ691_73690 (OtsA) [QUQ69609.1]
GT26 (1): JJ691_81770 (TarA) [QUQ70398.1]
GT28 (3): JJ691_81340 (Ugtp_2) [QUQ70358.1]; JJ691_94880 (Murg_2) [QUQ71701.1]; JJ691_03750 (Ugtp_1) [QUQ62663.1]
GT35 (1): JJ691_90910 (GlgP) [QUQ71306.1]
GT39 (2): JJ691_05330 [QUQ62821.1]; JJ691_69940 [QUQ69238.1]
GT51 (5): JJ691_78450 (Pbp_3) [QUQ70074.1]; JJ691_41950 (Pbp_1) [QUQ66467.1]; JJ691_78440 (Pbp_2) [QUQ70073.1]; JJ691_94140 (MtgA) [QUQ71627.1]; JJ691_75030 [QUQ69742.1]
GT81 (1): JJ691_68320 [QUQ69078.1]
GT87 (4): JJ691_39950 [QUQ66268.1]; JJ691_98390 [QUQ72052.1]; JJ691_03740 [QUQ62662.1]; JJ691_14410 (fragment) [QUQ63728.1]
GT119 (2): JJ691_94870 (Ftsw_2) [QUQ71700.1]; JJ691_77420 (Ftsw_1) [QUQ69973.1]
PL1 (2): JJ691_20000 (PeL) [QUQ64280.1]; JJ691_19990 [QUQ64279.1]
PL6 (1): JJ691_13790 (AlgL) [QUQ63666.1]
PL7 (1): JJ691_12120 [QUQ63500.1]
PL8 (2): JJ691_33230 [QUQ65599.1]; JJ691_100600 [QUQ72272.1]
PL31 (2): JJ691_12660 [QUQ63553.1]; JJ691_12670 [QUQ63554.1]
PL38 (1): JJ691_54400 [QUQ67705.1]
CE1 (2): JJ691_20470 [QUQ64327.1]; JJ691_12450 [QUQ63532.1]
CE4 (3): JJ691_83400 [QUQ70561.1]; JJ691_81350 [QUQ70359.1]; JJ691_23530 [QUQ64632.1]
CE4+GT2 (1): JJ691_35620 [QUQ65837.1]
CE5 (2): JJ691_24840 [QUQ64763.1]; JJ691_48690 [QUQ67137.1]
CE7 (3): JJ691_42620 [QUQ66534.1]; JJ691_50520 [QUQ67318.1]; JJ691_31170 [QUQ65394.1]
CE9 (3): JJ691_79840 (Naga_3) [QUQ70209.1]; JJ691_73210 (Naga_2) (fragment) [QUQ69563.1]; JJ691_54240 (Naga_1) [QUQ67689.1]
CE11 (1): JJ691_41860 (LpxC) (fragment) [QUQ66458.1]
CE14 (4): JJ691_68500 [QUQ69096.1]; JJ691_60650 [QUQ68320.1]; JJ691_100400 [QUQ72252.1]; JJ691_69210 [QUQ69167.1]
AA10 (2): JJ691_38040 (Cpbd_2) [QUQ66079.1]; JJ691_54040 [QUQ67669.1]
AA10+CBM2 (2): JJ691_19220 [QUQ64202.1]; JJ691_23590 (Cpbd_1) [QUQ64638.1]
CBM2 (2): JJ691_26360 (fragment) [QUQ64915.1]; JJ691_20050 [QUQ64285.1]
CBM2+CBM2+GH18 (1): JJ691_80750 [QUQ70300.1]
CBM2+GH18 (1): JJ691_40740 [QUQ66347.1]
CBM2+GH48 (1): JJ691_23570 [QUQ64636.1]
CBM2+GH5 (1): JJ691_23550 [QUQ64634.1]
CBM2+GH6 (1): JJ691_23560 [QUQ64635.1]
CBM2+PL31 (1): JJ691_61200 [QUQ68375.1]
CBM3+GHnc (1): JJ691_27460 [QUQ65025.1]
CBM4+GH9 (1): JJ691_13480 [QUQ63635.1]
CBM5 (1): JJ691_37390 [QUQ66014.1]
CBM5+CBM12+GH19 (1): JJ691_62980 [QUQ68552.1]
CBM6 (1): JJ691_102580 [QUQ72469.1]
CBM13 (14): JJ691_22010 [QUQ64481.1]; JJ691_32660 (Abfa_3) (fragment) [QUQ65542.1]; JJ691_13170 (Pknd_4) [QUQ63604.1]; JJ691_49830 (AtH) [QUQ67249.1]; JJ691_32030 [QUQ65480.1]; JJ691_95670 [QUQ71780.1]; JJ691_48050 (fragment) [QUQ67073.1]; JJ691_89630 [QUQ71179.1]; JJ691_36590 [QUQ65934.1]; JJ691_20960 [QUQ64376.1]; JJ691_51050 (AbfB) [QUQ67371.1]; JJ691_12640 [QUQ63551.1]; JJ691_25570 (fragment) [QUQ64836.1]; JJ691_00700 [QUQ62358.1]
CBM13+CBM32 (1): JJ691_100700 [QUQ72282.1]
CBM13+GH18 (1): JJ691_08630 [QUQ63151.1]
CBM13+GH3+CBM13 (1): JJ691_21000 (Nagz_2) [QUQ64380.1]
CBM13+GH5 (1): JJ691_34190 [QUQ65695.1]
CBM13+GH55 (1): JJ691_53550 [QUQ67620.1]
CBM16+GH18 (3): JJ691_36600 [QUQ65935.1]; JJ691_76800 [QUQ69912.1]; JJ691_98770 [QUQ72090.1]
CBM32 (3): JJ691_07100 (PhoA) [QUQ62998.1]; JJ691_71120 [QUQ69355.1]; JJ691_61000 [QUQ68355.1]
CBM32+CBM32+CBM32+GH3 (1): JJ691_11760 (Bglx_2) [QUQ63464.1]
CBM32+CBM32+CBM32+GH87 (1): JJ691_50820 [QUQ67348.1]
CBM32+CBM32+GH2 (1): JJ691_53120 [QUQ67577.1]
CBM32+CBM32+GH3 (1): JJ691_01000 (Bglx_1) [QUQ62388.1]
CBM32+CBM35+GH29 (1): JJ691_23600 [QUQ64639.1]
CBM32+GH16+GH158+CBM32 (1): JJ691_70200 [QUQ69264.1]
CBM32+GH29 (1): JJ691_20980 [QUQ64378.1]
CBM32+GH55 (1): JJ691_40160 [QUQ66289.1]
CBM32+GH64 (1): JJ691_02490 [QUQ62537.1]
CBM32+GH87 (1): JJ691_94640 [QUQ71677.1]
CBM32+GHnc (1): JJ691_02730 [QUQ62561.1]
CBM35 (2): JJ691_43130 [QUQ66585.1]; JJ691_21340 [QUQ64414.1]
CBM35+CBM35+GH31 (1): JJ691_24490 [QUQ64728.1]
CBM35+CBM35+GH87 (1): JJ691_16870 [QUQ63970.1]
CBM35+GH31+CBM13 (1): JJ691_30960 [QUQ65373.1]
CBM35+GH39 (1): JJ691_32040 [QUQ65481.1]
CBM38+GH32 (2): JJ691_46900 [QUQ66962.1]; JJ691_05510 [QUQ62839.1]
CBM42 (1): JJ691_39180 [QUQ66192.1]
CBM48+GH13 (3): JJ691_91070 (Glgx_2) [QUQ71322.1]; JJ691_90870 (GlgB) [QUQ71302.1]; JJ691_44120 (Glgx_1) [QUQ66684.1]
CBM50 (2): JJ691_03070 [QUQ62595.1]; JJ691_14700 [QUQ63757.1]
CBM56+GH55 (1): JJ691_85510 [QUQ70768.1]
CBM57 (1): JJ691_20260 [QUQ64306.1]
CBMnc (1): JJ691_27760 [QUQ65055.1]
CBMnc+GH92 (1): JJ691_100650 [QUQ72277.1]